NAD(+) biosynthesis in Halorubrum salipaludis

Class: Cofactor biosynthesis. Proteins placed by automatic annotation (unreviewed entries).

Sub-pathway: NAD(+) from deamido-NAD(+) (ammonia route)
Step 1 of 1: NAD(+) synthase (EC 6.3.1.5). Genes: CK500_11390 (A0A2A2FD12), nadE (CK500_02215, A0A2A2FJ69)
  deamido-NAD(+) + NH4(+) + ATP = AMP + diphosphate + NAD(+) + H(+) [RHEA:21188]

Sub-pathway: NAD(+) from nicotinamide D-ribonucleotide
Step 1 of 1: nicotinamide-nucleotide adenylyltransferase (EC 2.7.7.1). Genes: CK500_05150 (A0A2A2FK15)
  beta-nicotinamide D-ribonucleotide + ATP + H(+) = diphosphate + NAD(+) [RHEA:21360]

Sub-pathway: quinolinate from L-kynurenine
Step 2 of 3: kynureninase (EC 3.7.1.3). Genes: kynU (CK500_01020, A0A2A2FKA6)
  L-kynurenine + H2O = anthranilate + L-alanine + H(+) [RHEA:16813]
  3-hydroxy-L-kynurenine + H2O = 3-hydroxyanthranilate + L-alanine + H(+) [RHEA:25143]

Not placed at a step:
Other members. Genes: CK500_08320 (A0A2A2FG39)
